Pyruvate metabolism - Halothece sp. PCC 7418
KEGG pathway hao00620
Organism: Halothece sp. PCC 7418 (Prokaryotes > Bacteria > Cyanobacteriota > Halothece)
Derived from the reference map by orthology, which does not show that the pathway is active here.
Class: Metabolism > Carbohydrate metabolism

## Pyruvate oxidation, pyruvate => acetyl-CoA (module M00307, complete in this genome)
(1) Pyruvate + Thiamin diphosphate => 2-(alpha-Hydroxyethyl)thiamine diphosphate. Pyruvate + Thiamin diphosphate <=> 2-(alpha-Hydroxyethyl)thiamine diphosphate + CO2 (R00014, EC 1.2.4.1). Catalysed by pyruvate dehydrogenase E1 component subunit alpha: PCC7418_2673; pyruvate dehydrogenase E1 component subunit beta: PCC7418_3756.
(2) 2-(alpha-Hydroxyethyl)thiamine diphosphate + Enzyme N6-(lipoyl)lysine <=> [Dihydrolipoyllysine-residue acetyltransferase] S-acetyldihydrolipoyllysine + Thiamin diphosphate (R03270, EC 1.2.4.1). Catalysed by pyruvate dehydrogenase E1 component subunit alpha: PCC7418_2673; pyruvate dehydrogenase E1 component subunit beta: PCC7418_3756.
(3) [Dihydrolipoyllysine-residue acetyltransferase] S-acetyldihydrolipoyllysine <=> Acetyl-CoA + Enzyme N6-(dihydrolipoyl)lysine. Acetyl-CoA + Enzyme N6-(dihydrolipoyl)lysine <=> CoA + [Dihydrolipoyllysine-residue acetyltransferase] S-acetyldihydrolipoyllysine (R02569, EC 2.3.1.12). Catalysed by pyruvate dehydrogenase E2 component (dihydrolipoyllysine-residue acetyltransferase): PCC7418_1119.
Alternative to steps 1-3: Pyruvate => Acetyl-CoA. Pyruvate + CoA + NAD+ <=> Acetyl-CoA + CO2 + NADH + H+ (R00209, EC 1.2.1.104). Catalysed by pyruvate dehydrogenase E1 component subunit alpha: PCC7418_2673; pyruvate dehydrogenase E1 component subunit beta: PCC7418_3756; dihydrolipoyl dehydrogenase: PCC7418_3465; pyruvate dehydrogenase E2 component (dihydrolipoyllysine-residue acetyltransferase): PCC7418_1119. Alternatively: 2 Reduced ferredoxin + Acetyl-CoA + CO2 + 2 H+ <=> 2 Oxidized ferredoxin + Pyruvate + CoA (R01196, EC 1.2.7.1). Catalysed by pyruvate-ferredoxin/flavodoxin oxidoreductase: PCC7418_0566. Alternatively: Pyruvate + CoA + Oxidized flavodoxin <=> Acetyl-CoA + CO2 + Reduced flavodoxin (R10866, EC 1.2.8.1). Catalysed by pyruvate-ferredoxin/flavodoxin oxidoreductase: PCC7418_0566.
(4) Enzyme N6-(dihydrolipoyl)lysine <=> Enzyme N6-(lipoyl)lysine. Enzyme N6-(dihydrolipoyl)lysine + NAD+ <=> Enzyme N6-(lipoyl)lysine + NADH + H+ (R07618, EC 1.8.1.4). Catalysed by dihydrolipoyl dehydrogenase: PCC7418_3465.

## Further reactions
Phosphoenolpyruvate => Oxaloacetate. Orthophosphate + Oxaloacetate <=> H2O + Phosphoenolpyruvate + CO2 (R00345, EC 4.1.1.31). Catalysed by phosphoenolpyruvate carboxylase: PCC7418_3855.
Acetyl phosphate <=> Acetate. ATP + Acetate <=> ADP + Acetyl phosphate (R00315, EC 2.7.2.1). Catalysed by acetate kinase: PCC7418_3676.
Pyruvate <=> Phosphoenolpyruvate. ATP + Pyruvate + H2O <=> AMP + Phosphoenolpyruvate + Orthophosphate (R00199, EC 2.7.9.2). Catalysed by pyruvate, water dikinase: PCC7418_1099, PCC7418_1490.
Phosphoenolpyruvate => Pyruvate. ATP + Pyruvate <=> ADP + Phosphoenolpyruvate (R00200, EC 2.7.1.40). Catalysed by pyruvate kinase: PCC7418_1489, PCC7418_3229.
Acetyl phosphate => Acetate. Acetyl phosphate + H2O <=> Acetate + Orthophosphate (R00317, EC 3.6.1.7). Catalysed by acylphosphatase: PCC7418_1654.
Acetyl-CoA + Formate <=> Pyruvate. Acetyl-CoA + Formate <=> CoA + Pyruvate (R00212, EC 2.3.1.54). Catalysed by formate C-acetyltransferase: PCC7418_0534.
Acetate <=> Acetyl adenylate. ATP + Acetate <=> Diphosphate + Acetyl adenylate (R00316, EC 6.2.1.1). Catalysed by acetyl-CoA synthetase: PCC7418_3606.
Acetyl adenylate <=> Acetyl-CoA. Acetyl adenylate + CoA <=> AMP + Acetyl-CoA (R00236, EC 6.2.1.1). Catalysed by acetyl-CoA synthetase: PCC7418_3606.
Acetyl-CoA => (R)-2-Hydroxybutane-1,2,4-tricarboxylate. Acetyl-CoA + H2O + 2-Oxoglutarate <=> (R)-2-Hydroxybutane-1,2,4-tricarboxylate + CoA (R00271, EC 2.3.3.14). Catalysed by homocitrate synthase NifV: PCC7418_1777.
(S)-Malate <=> Pyruvate. (S)-Malate + NAD+ <=> Pyruvate + CO2 + NADH + H+ (R00214, EC 1.1.1.38). Catalysed by malate dehydrogenase (oxaloacetate-decarboxylating): PCC7418_2675.
Acetyl-CoA => Malonyl-CoA. ATP + Acetyl-CoA + HCO3- <=> ADP + Orthophosphate + Malonyl-CoA (R00742, EC 6.4.1.2). Catalysed by acetyl-CoA carboxylase, biotin carboxylase subunit: PCC7418_3279; acetyl-CoA carboxylase carboxyl transferase subunit alpha: PCC7418_0959; acetyl-CoA carboxylase carboxyl transferase subunit beta: PCC7418_0194; acetyl-CoA carboxylase biotin carboxyl carrier protein: PCC7418_2927.
Acetyl-CoA => alpha-Isopropylmalate. alpha-Isopropylmalate + CoA <=> Acetyl-CoA + 3-Methyl-2-oxobutanoic acid + H2O (R01213, EC 2.3.3.13). Catalysed by 2-isopropylmalate synthase: PCC7418_2181, PCC7418_3243.
Phosphoenolpyruvate => Pyruvate. Nucleoside triphosphate + Pyruvate <=> NDP + Phosphoenolpyruvate (R02320, EC 2.7.1.40). Catalysed by pyruvate kinase: PCC7418_1489, PCC7418_3229.
(S)-Lactate <=> Pyruvate. (S)-Lactate + NAD+ <=> Pyruvate + NADH + H+ (R00703, EC 1.1.1.27). Catalysed by L-lactate dehydrogenase: PCC7418_0509.
Acetaldehyde <=> Acetyl-CoA. Acetaldehyde + CoA + NAD+ <=> Acetyl-CoA + NADH + H+ (R00228, EC 1.2.1.10). Catalysed by acetaldehyde dehydrogenase / alcohol dehydrogenase: PCC7418_0532.
Acetaldehyde <=> Acetate. Acetaldehyde + NAD+ + H2O <=> Acetate + NADH + H+ (R00710, EC 1.2.1.3). Catalysed by aldehyde dehydrogenase (NAD+): PCC7418_2179.
Ethanol <=> Acetaldehyde. Ethanol + NAD+ <=> Acetaldehyde + NADH + H+ (R00754, EC 1.1.1.1). Catalysed by S-(hydroxymethyl)glutathione dehydrogenase / alcohol dehydrogenase: PCC7418_3313; acetaldehyde dehydrogenase / alcohol dehydrogenase: PCC7418_0532; alcohol dehydrogenase, propanol-preferring: PCC7418_2959.
(R)-S-Lactoylglutathione => (R)-Lactate. (R)-S-Lactoylglutathione + H2O <=> Glutathione + (R)-Lactate (R01736, EC 3.1.2.6). Catalysed by hydroxyacylglutathione hydrolase: PCC7418_0083.

## Compounds on the reference map, across all species
Pyruvate; Acetyl-CoA; Acetate; Oxaloacetate; Succinate; Formate; Thiamin diphosphate; Phosphoenolpyruvate; Malonyl-CoA; Acetaldehyde; Fumarate; (S)-Malate; (S)-Lactate; Acetyl phosphate; (R)-Lactate; Acetoacetyl-CoA; (S)-Lactaldehyde; Ethanol; Methylglyoxal; (R)-Lactaldehyde; (R)-2-Hydroxybutane-1,2,4-tricarboxylate; (R)-2-Ethylmalate; alpha-Isopropylmalate; Acetylenedicarboxylate; (R)-S-Lactoylglutathione; 2-Hydroxyethylenedicarboxylate; 2-(alpha-Hydroxyethyl)thiamine diphosphate; Acetyl adenylate; 2-Propylmalate; Enzyme N6-(lipoyl)lysine; Enzyme N6-(dihydrolipoyl)lysine; [Dihydrolipoyllysine-residue acetyltransferase] S-acetyldihydrolipoyllysine

## Modules complete in this genome
Pyruvate oxidation, pyruvate => acetyl-CoA (M00307)

## Related pathways
Glycolysis / Gluconeogenesis; Citrate cycle (TCA cycle); Fatty acid biosynthesis; Alanine, aspartate and glutamate metabolism; Glycine, serine and threonine metabolism; Valine, leucine and isoleucine biosynthesis; Lysine biosynthesis; Glyoxylate and dicarboxylate metabolism; Propanoate metabolism; Butanoate metabolism; Nicotinate and nicotinamide metabolism
